Organism: Actinidia chinensis
Source: MapMan bin assignment (PLAZA 5.0)

Core components (14):
Actinidia32807, Actinidia14666, Actinidia31730, Actinidia05832, Actinidia24269, Actinidia18450, Actinidia04785, Actinidia04486, Actinidia30464, Actinidia39322, Actinidia24945, Actinidia21162, Actinidia15734, Actinidia05649

Associated factors (28):
Actinidia00138, Actinidia00559, Actinidia01644, Actinidia01933, Actinidia02335, Actinidia03598, Actinidia10805, Actinidia11581, Actinidia11726, Actinidia11753, Actinidia11806, Actinidia13940, Actinidia13963, Actinidia21784, Actinidia23164, Actinidia23838, Actinidia24063, Actinidia25223, Actinidia25702, Actinidia26124, Actinidia26882, Actinidia27574, Actinidia29096, Actinidia29097, Actinidia32172,
Actinidia32566, Actinidia34495, Actinidia39690

MapMan bin: Chromatin organisation > post-translational histone modification > PRC1 bifunctional histone ubiquitination and methylation reader complex
Identifier: 12.3.6
Parent bin: Chromatin organisation > post-translational histone modification
Child terms with annotated genes: Chromatin organisation > post-translational histone modification > PRC1 bifunctional histone ubiquitination and methylation reader complex > core components (14); Chromatin organisation > post-translational histone modification > PRC1 bifunctional histone ubiquitination and methylation reader complex > associated factors (28)
